Transferases: glycosyltransferases (EC 2.4) in the metabolic network seed_Seed171101_1 of Streptococcus pneumoniae (strain ATCC BAA-255 / R6)

- inosine:phosphate alpha-D-ribosyltransferase (rxn01358): alpha-D-ribose 1-phosphate + hypoxanthine <=> inosine + phosphate [cytoplasm]. Genes: peg.738 or peg.734. EC 2.4.2.1, 2.4.2.28
- Adenosine:phosphate alpha-D-ribosyltransferase (rxn01138): alpha-D-ribose 1-phosphate + adenine <=> adenosine + phosphate [cytoplasm]. Genes: peg.738 or peg.734. EC 2.4.2.1, 2.4.2.28
- glycogen synthase (ADPGlc) (rxn08615): ADP + Glycogen <=> ADP-alpha-D-glucose + glycogen(n-1) [cytoplasm]. Genes: peg.1032. EC 2.4.1.21
- stearoyl-lipoteichoic acid synthesis (n=24), linked, glucose substituted (rxn10300): 24 UDP + Stearoyllipoteichoic acid (n=24), linked, glucose substituted <=> 24 UDP-alpha-D-glucose + Stearoyllipoteichoic acid (n=24), linked, unsubstituted [cytoplasm]. EC 2.4.1.52
- isoheptadecanoyl-lipoteichoic acid synthesis (n=24), linked, glucose substituted (rxn10301): 24 UDP + Isoheptadecanoyllipoteichoic acid (n=24), linked, glucose substituted <=> 24 UDP-alpha-D-glucose + Isoheptadecanoyllipoteichoic acid (n=24), linked, unsubstituted [cytoplasm]. EC 2.4.1.52
- anteisoheptadecanoyl-lipoteichoic acid synthesis (n=24), linked, glucose substituted (rxn10302): 24 UDP + Anteisoheptadecanoyllipoteichoic acid (n=24), linked, glucose substituted <=> 24 UDP-alpha-D-glucose + Anteisoheptadecanoyllipoteichoic acid (n=24), linked, unsubstituted [cytoplasm]. EC 2.4.1.52
- GMP:diphosphate 5-phospho-alpha-D-ribosyltransferase (rxn00915): 5-phospho-alpha-D-ribose 1-diphosphate + guanine => GMP + diphosphate [cytoplasm]. Genes: peg.11. EC 2.4.2.8, 2.4.2.22
- IMP:diphosphate phospho-D-ribosyltransferase (rxn00836): 5-phospho-alpha-D-ribose 1-diphosphate + hypoxanthine => IMP + diphosphate [cytoplasm]. Genes: peg.11. EC 2.4.2.8
- Deoxyadenosine:orthophosphate ribosyltransferase (rxn01859): 2-deoxy-alpha-D-ribose 1-phosphate + adenine <=> 2'-deoxyadenosine + phosphate [cytoplasm]. Genes: peg.738 or peg.734. EC 2.4.2.1
- guanosine:phosphate alpha-D-ribosyltransferase (rxn01548): alpha-D-ribose 1-phosphate + guanine <=> guanosine + phosphate [cytoplasm]. Genes: peg.738 or peg.734. EC 2.4.2.1
- Deoxyguanosine:orthophosphate ribosyltransferase (rxn01446): 2-deoxy-alpha-D-ribose 1-phosphate + guanine <=> 2'-deoxyguanosine + phosphate [cytoplasm]. Genes: peg.738 or peg.734. EC 2.4.2.1
- Deoxyinosine:orthophosphate ribosyltransferase (rxn01985): 2-deoxy-alpha-D-ribose 1-phosphate + hypoxanthine <=> 2'-deoxyinosine + phosphate [cytoplasm]. Genes: peg.738 or peg.734. EC 2.4.2.1
- sucrose:phosphate alpha-D-glucosyltransferase (rxn00577): D-fructose + alpha-D-glucose 1-phosphate <=> sucrose + phosphate [cytoplasm]. Genes: peg.1707. EC 2.4.1.7
- Poly(glycerol-phosphate) alpha-glucosyltransferase (rxn10193): 45 UDP + Prenol-45n teichoic acid-glucose substituted <=> 45 UDP-alpha-D-glucose + Prenol-45n teichoic acid [cytoplasm]. EC 2.4.1.52
- 5-phosphoribosylamine:diphosphate phospho-alpha-D-ribosyltransferase (glutamate-amidating) (rxn00790): 5-phospho-alpha-D-ribose 1-diphosphate + L-glutamine + H2O => diphosphate + 5-phospho-beta-D-ribosylamine + L-glutamate [cytoplasm]. Genes: peg.47. EC 2.4.2.14
- Nicotinate D-ribonucleotide:diphosphate phosphoribosyltransferase (rxn01265): nicotinate beta-D-ribonucleotide + diphosphate <=> 5-phospho-alpha-D-ribose 1-diphosphate + H(+) + nicotinate [cytoplasm]. Genes: peg.1276. EC 2.4.2.11
- Nicotinate-nucleotide:pyrophosphate phosphoribosyltransferase (carboxylating) (rxn02402): 5-phospho-alpha-D-ribose 1-diphosphate + 2 H(+) + quinolinate => nicotinate beta-D-ribonucleotide + diphosphate + CO2 [cytoplasm]. Genes: peg.2093. EC 2.4.2.19
- Nicotinate D-ribonucleoside:orthophosphate ribosyltransferase (rxn01647): beta-D-ribosylnicotinate + phosphate <=> alpha-D-ribose 1-phosphate + H(+) + nicotinate [cytoplasm]. Genes: peg.738 or peg.734. EC 2.4.2.1
- Orotidine-5'-phosphate:diphosphate phospho-alpha-D-ribosyl-transferase (rxn01362): 5-phospho-alpha-D-ribose 1-diphosphate + orotate => orotidine 5'-phosphate + diphosphate [cytoplasm]. Genes: peg.614. EC 2.4.2.10
- N-Ribosylnicotinamide:orthophosphate ribosyltransferase (rxn01646): beta-nicotinamide D-riboside + phosphate <=> alpha-D-ribose 1-phosphate + H(+) + nicotinamide [cytoplasm]. Genes: peg.738 or peg.734. EC 2.4.2.1
- Xanthosine:orthophosphate ribosyltransferase (rxn01649): alpha-D-ribose 1-phosphate + xanthine <=> xanthosine + phosphate [cytoplasm]. Genes: peg.738 or peg.734. EC 2.4.2.1
- Cytidine:orthophosphate alpha-D-ribosyltransferase (rxn01648): alpha-D-ribose 1-phosphate + cytosine <=> cytidine + phosphate [cytoplasm]. Genes: peg.744. EC 2.4.2.2
- XMP:pyrophosphate phosphoribosyltransferase (rxn01544): 5-phospho-alpha-D-ribose 1-diphosphate + xanthine => XMP + diphosphate [cytoplasm]. Genes: peg.11 or peg.1660. EC 2.4.2.22
- AMP:diphosphate phospho-D-ribosyltransferase (rxn00139): 5-phospho-alpha-D-ribose 1-diphosphate + adenine => diphosphate + AMP [cytoplasm]. Genes: peg.2061. EC 2.4.2.7
- N-(5-Phospho-D-ribosyl)anthranilate:pyrophosphate phosphoribosyl-transferase (rxn00791): 5-phospho-alpha-D-ribose 1-diphosphate + anthranilate => diphosphate + N-(5-phospho-beta-D-ribosyl)anthranilate [cytoplasm]. Genes: peg.1633. EC 2.4.2.18
- Uridine:phosphate alpha-D-ribosyltransferase (rxn01366): uridine + phosphate <=> alpha-D-ribose 1-phosphate + Uracil [cytoplasm]. Genes: peg.744 or peg.2062. EC 2.4.2.2, 2.4.2.3
- UDP-N-acetyl-D-glucosamine:N-acetyl-alpha-D-muramyl(oyl-L-Ala-gamma-D-Glu-L-Lys-D-Ala-D-Ala)-diphosphoundecaprenol 4-beta-N-acetylglucosaminlytransferase (rxn03933): UDP + beta-D-GlcNAc-(1->4)-Mur2Ac(oyl-L-Ala-gamma-D-Glu-L-Lys-D-Ala-D-Ala)-di-trans,octa-cis-undecaprenyl diphosphate + H(+) <=> UDP-N-acetyl-alpha-D-glucosamine + Mur2Ac(oyl-L-Ala-gamma-D-Glu-L-Lys-D-Ala-D-Ala)-di-trans,octa-cis-undecaprenyl diphosphate [cytoplasm]. Genes: peg.604. EC 2.4.1.227
- UDP-N-acetyl-D-glucosamine:undecaprenyl-diphospho-N-acetylmuramoyl-L-alanyl-gamma-D-glutamyl-meso-2,6-diaminopimeloyl-D-alanyl-D-alanine 4-beta-N-acetylglucosaminlytransferase (rxn03408): UDP + di-trans,octa-cis-undecaprenyl diphospho-[N-acetyl-alpha-D-glucosaminyl-(1->4)]-N-acetyl-alpha-D-muramoyl-L-alanyl-D-glutamyl-meso-2,6-diaminopimeloyl-D-alanyl-D-alanine + H(+) <=> UDP-N-acetyl-alpha-D-glucosamine + di-trans,octa-cis-undecaprenyl diphospho-N-acetyl-alpha-D-muramoyl-L-alanyl-D-glutamyl-meso-2,6-diaminopimeloyl-D-alanyl-D-alanine [cytoplasm]. Genes: peg.604. EC 2.4.1.227
- UDP-N-acetyl-D-mannosamine:N-acetyl-beta-D-glucosaminyldiphosphoundecaprenol beta-1,4-N-acetylmannosaminyltransferase (rxn03852): UDP + N-acetyl-beta-D-mannosaminyl-(1->4)-N-acetyl-alpha-D-glucosaminyl di-trans,octa-cis-undecaprenyl diphosphate + H(+) <=> UDP-N-acetyl-alpha-D-mannosamine + N-acetyl-alpha-D-glucosaminyl-di-trans,octa-cis-undecaprenyl diphosphate [cytoplasm]. EC 2.4.1.187
- Amylomaltase (maltohexaose) (rxn08129): alpha-maltoheptaose + D-glucose <=> alpha-maltohexaose + D-maltose [cytoplasm]. Genes: peg.1914. EC 2.4.1.25
- deoxyuridine:orthophosphate 2-deoxy-D-ribosyltransferase (rxn01799): 2-deoxy-alpha-D-ribose 1-phosphate + Uracil <=> 2'-deoxyuridine + phosphate [cytoplasm]. Genes: peg.738 or peg.744 or peg.734. EC 2.4.2.1, 2.4.2.3, 2.4.2.4
- Amylomaltase (maltotriose) (rxn08126): D-glucose + alpha-maltotetraose <=> D-maltose + alpha-maltotriose [cytoplasm]. Genes: peg.1914. EC 2.4.1.25
- Amylomaltase (maltotetraose) (rxn08127): alpha-maltopentaose + D-glucose <=> D-maltose + alpha-maltotetraose [cytoplasm]. Genes: peg.1914. EC 2.4.1.25
- Amylomaltase (maltopentaose) (rxn08128): alpha-maltopentaose + D-maltose <=> alpha-maltohexaose + D-glucose [cytoplasm]. Genes: peg.1914. EC 2.4.1.25
- UMP:diphosphate phospho-alpha-D-ribosyltransferase (rxn00711): 5-phospho-alpha-D-ribose 1-diphosphate + Uracil => diphosphate + UMP [cytoplasm]. Genes: peg.1155. EC 2.4.2.9
